# c3b.1
Organism: Danio rerio

Receptors in cell-cell communication lists:
csmd2: listed by CellChatDB; COMPLEMENT signalling; secreted signaling; PMID 16234578
itgam+itgb2: listed by CellChatDB; COMPLEMENT signalling; secreted signaling; PMID 16234578
itgax+itgb2: listed by CellChatDB; COMPLEMENT signalling; secreted signaling; PMID 16234578